Organism: Dialister succinatiphilus YIT 11850. Proteins placed by automatic annotation (unreviewed entries).

Sub-pathway: L-histidine from 5-phospho-alpha-D-ribose 1-diphosphate
Step 1 of 9: ATP phosphoribosyltransferase (EC 2.4.2.17). Genes: hisG (HMPREF9453_01636, H1D1Z8)
  1-(5-phospho-beta-D-ribosyl)-ATP + diphosphate = 5-phospho-alpha-D-ribose 1-diphosphate + ATP [RHEA:18473]
Step 3 of 9: phosphoribosyl-AMP cyclohydrolase (EC 3.5.4.19); phosphoribosyl-ATP diphosphatase (EC 3.6.1.31). Genes: hisI (HMPREF9453_01643, H1D205)
  1-(5-phospho-beta-D-ribosyl)-5'-AMP + H2O = 1-(5-phospho-beta-D-ribosyl)-5-[(5-phospho-beta-D-ribosylamino)methylideneamino]imidazole-4-carboxamide [RHEA:20049]
  1-(5-phospho-beta-D-ribosyl)-ATP + H2O = 1-(5-phospho-beta-D-ribosyl)-5'-AMP + diphosphate + H(+) [RHEA:22828]
Step 4 of 9: 1-(5-phosphoribosyl)-5-[(5-phosphoribosylamino)methylideneamino]imidazole-4-carboxamide isomerase (EC 5.3.1.16). Genes: hisA (HMPREF9453_01641, H1D203)
  1-(5-phospho-beta-D-ribosyl)-5-[(5-phospho-beta-D-ribosylamino)methylideneamino]imidazole-4-carboxamide = 5-[(5-phospho-1-deoxy-D-ribulos-1-ylimino)methylamino]-1-(5-phospho-beta-D-ribosyl)imidazole-4-carboxamide [RHEA:15469]
Step 5 of 9: imidazole glycerol-phosphate synthase (EC 4.3.2.10). Genes: hisF (HMPREF9453_01642, H1D204)
  5-[(5-phospho-1-deoxy-D-ribulos-1-ylimino)methylamino]-1-(5-phospho-beta-D-ribosyl)imidazole-4-carboxamide + L-glutamine = D-erythro-1-(imidazol-4-yl)glycerol 3-phosphate + 5-amino-1-(5-phospho-beta-D-ribosyl)imidazole-4-carboxamide + L-glutamate + H(+) [RHEA:24793]
Step 5 of 9: imidazole glycerol-phosphate synthase (EC 4.3.2.10); glutaminase (EC 3.5.1.2). Genes: hisH (HMPREF9453_01640, H1D202)
  5-[(5-phospho-1-deoxy-D-ribulos-1-ylimino)methylamino]-1-(5-phospho-beta-D-ribosyl)imidazole-4-carboxamide + L-glutamine = D-erythro-1-(imidazol-4-yl)glycerol 3-phosphate + 5-amino-1-(5-phospho-beta-D-ribosyl)imidazole-4-carboxamide + L-glutamate + H(+) [RHEA:24793]
  L-glutamine + H2O = L-glutamate + NH4(+) [RHEA:15889]
Step 6 of 9: imidazoleglycerol-phosphate dehydratase (EC 4.2.1.19). Genes: hisB (HMPREF9453_01639, H1D201)
  D-erythro-1-(imidazol-4-yl)glycerol 3-phosphate = 3-(imidazol-4-yl)-2-oxopropyl phosphate + H2O [RHEA:11040]
Step 7 of 9: histidinol-phosphate transaminase (EC 2.6.1.9). Genes: hisC (HMPREF9453_01638, H1D200)
  L-histidinol phosphate + 2-oxoglutarate = 3-(imidazol-4-yl)-2-oxopropyl phosphate + L-glutamate [RHEA:23744]
Step 9 of 9: histidinol dehydrogenase (EC 1.1.1.23). Genes: hisD (HMPREF9453_01637, H1D1Z9)
  L-histidinol + 2 NAD(+) + H2O = L-histidine + 2 NADH + 3 H(+) [RHEA:20641]

Not placed at a step:
Other members. Genes: hisZ (HMPREF9453_01635, H1D1Z7)

Pathway: L-histidine biosynthesis (amino-acid biosynthesis) in Dialister succinatiphilus YIT 11850.
